Organism: Acetobacter persici. Proteins placed by automatic annotation (unreviewed entries).

Sub-pathway: D-alanine from L-alanine
Step 1 of 1: alanine racemase (EC 5.1.1.1). Genes: DmAi_17820 (A0A6V8I823), dadB (DmAi_26740, A0A6V8IH58)
  L-alanine = D-alanine [RHEA:20249]

Pathway: D-alanine biosynthesis (amino-acid biosynthesis) in Acetobacter persici.
